Valine, leucine, and isoleucine metabolism in Carnobacterium maltaromaticum ATCC 35586
Subsystem of AGORA2 Carnobacterium maltaromaticum ATCC 35586, a genome-scale metabolic model of Carnobacterium maltaromaticum ATCC 35586, version 2.01. It holds 23 reactions and 15 genes.

1. (R)-2,3-Dihydroxy-3-methylpentanoate:NADP+ oxidoreductase (23DHMPO), EC 1.1.1.86
   (R)-2,3-Dihydroxy-3-methylpentanoate + NADP+ ⇌ (R)-3-Hydroxy-3-methyl-2-oxopentanoate + H+ + NADPH  (cytosol)
   Genes: KQG_RS0108575

2. (S)-2-Aceto-2-hydroxybutanoate isomerase (2AHBUTI), EC 1.1.1.86, 5.4.99.3
   (S)-2-Aceto-2-hydroxybutanoate ⇌ (R)-3-Hydroxy-3-methyl-2-oxopentanoate  (cytosol)
   Genes: KQG_RS0108575

3. dihydroxy-acid dehydratase (2,3-dihydroxy-3-methylbutanoate) (DHAD1), EC 4.2.1.9
   (R)-2,3-Dihydroxy-3-methylbutanoate → 3-methyl-2-oxobutanoate + H2O  (cytosol)
   Genes: KQG_RS0108590

4. 3-methyl-2-oxobutanoate synthase (3MOBS), EC 2.3.3.13, 4.1.3.12
   3-Carboxy-3-hydroxy-4-methylpentanoate + CoA + H+ ⇌ 3-methyl-2-oxobutanoate + Acetyl-CoA + H2O  (cytosol)
   Genes: KQG_RS0108570

5. Valine Transaminase (VALTA), EC 2.6.1.42, 2.6.1.6
   2-Oxoglutarate + L-valine ⇌ 3-methyl-2-oxobutanoate + L-glutamate  (cytosol)
   Genes: KQG_RS0107980

6. Isoleucine Transaminase (ILETA), EC 2.6.1.42
   2-Oxoglutarate + L-isoleucine ⇌ 3-methyl-2-oxopentanoate + L-glutamate  (cytosol)
   Genes: KQG_RS0107980

7. 2-oxoisovalerate dehydrogenase (acylating; 3-methyl-2-oxopentanoate) (OIVD3), EC 1.2.1.25
   3-methyl-2-oxopentanoate + CoA + NAD+ → 2-methylbutanoyl-CoA(4-) + CO2 + NADH  (cytosol)

8. Leucine Transaminase (LEUTA), EC 2.6.1.42, 2.6.1.6, 2.6.1.67
   2-Oxoglutarate + L-leucine ⇌ 4-methyl-2-oxopentanoate + L-glutamate  (cytosol)
   Genes: KQG_RS0107980

9. 2-oxoisovalerate dehydrogenase (acylating; 4-methyl-2-oxopentaoate) (OIVD1r), EC 1.2.1.25
   4-methyl-2-oxopentanoate + CoA + NAD+ ⇌ CO2 + Isovaleryl-CoA + NADH  (cytosol)

10. Dihydroxy-acid dehydratase (2,3-dihydroxy-3-methylpentanoate) (DHAD2), EC 4.2.1.9
   (R)-2,3-Dihydroxy-3-methylpentanoate → 3-methyl-2-oxopentanoate + H2O  (cytosol)
   Genes: KQG_RS0108590

11. 3-isopropylmalate dehydrogenase (EC 1.1.1.85) (IPMDr)
   3-Carboxy-2-hydroxy-4-methylpentanoate + NAD+ ⇌ 3-Carboxy-4-methyl-2-oxopentanoate + H+ + NADH  (cytosol)
   Genes: KQG_RS0108565

12. 3-isopropylmalate dehydratase (IPPMIa), EC 4.2.1.33
   3-Carboxy-2-hydroxy-4-methylpentanoate ⇌ 2-Isopropylmaleate + H2O  (cytosol)
   Genes: KQG_RS0108555 or KQG_RS0108560 or (KQG_RS0108555 and KQG_RS0108560)

13. 2-isopropylmalate hydratase (IPPMIb), EC 4.2.1.33
   2-Isopropylmaleate + H2O ⇌ 3-Carboxy-3-hydroxy-4-methylpentanoate  (cytosol)
   Genes: KQG_RS0108555 or KQG_RS0108560 or (KQG_RS0108555 and KQG_RS0108560)

14. ketol-acid reductoisomerase (2,3-dihydroxy-3-methylbutanoate) (KARA1), EC 1.1.1.86
   (R)-2,3-Dihydroxy-3-methylbutanoate + NADP+ ⇌ (S)-2-Acetolactate + H+ + NADPH  (cytosol)
   Genes: KQG_RS0108575

15. 2-Acetolactate pyruvate-lyase (carboxylating) (ACLS_b), EC 2.2.1.6
   (S)-2-Acetolactate + Thiamine diphosphate ⇌ Hydroxy ethyl Thiamin diphosphate + Pyruvate  (cytosol)
   Genes: (KQG_RS0108580 and KQG_RS0108585) or KQG_RS0102600

16. (S)-2-Aceto-2-hydroxybutanoate pyruvate-lyase (carboxylating) (ACHBPL), EC 2.2.1.6
   2-Oxobutanoate + Hydroxy ethyl Thiamin diphosphate ⇌ (S)-2-Aceto-2-hydroxybutanoate + Thiamine diphosphate  (cytosol)
   Genes: KQG_RS0108580 and KQG_RS0108585

17. pyruvatethiamin diphosphate acetaldehydetransferase (ACLS_a), EC 2.2.1.6
   H+ + Pyruvate + Thiamine diphosphate → CO2 + Hydroxy ethyl Thiamin diphosphate  (cytosol)
   Genes: KQG_RS0101635 or (KQG_RS0108580 and KQG_RS0108585) or KQG_RS0102600 or (KQG_RS0117040 and KQG_RS0117035)

18. Lipoamide synthase (LPAMS), EC 1.2.4.1
   S-Acetyldihydrolipoamide + Thiamine diphosphate → Hydroxy ethyl Thiamin diphosphate + lipoamide  (cytosol)
   Genes: KQG_RS0117035 and KQG_RS0117040

19. (S)-2-Acetolactate isomerase (ALACI), EC 5.4.99.3, 1.1.1.86
   (S)-2-Acetolactate ⇌ 2-Oxo-3-hydroxyisovalerate  (cytosol)
   Genes: KQG_RS0108575

20. ketol-acid reductoisomerase (2,3-dihydroxy-3-methylbutanoate) (KARA3), EC 1.1.1.86
   (R)-2,3-Dihydroxy-3-methylbutanoate + NADP+ ⇌ 2-Oxo-3-hydroxyisovalerate + H+ + NADPH  (cytosol)
   Genes: KQG_RS0108575

21. 2-Methylacetyl-CoA thiolase (MACCOAT), EC 2.3.1.16
   2-methylacetoacetyl-CoA(4-) + CoA → Acetyl-CoA + Propanoyl-CoA  (cytosol)
   Genes: KQG_RS0109710

22. methylmalonate-semialdehyde dehydrogenase (MMSAD1), EC 1.2.1.27
   2-methyl-3-oxopropanoate + CoA + NAD+ → CO2 + NADH + Propanoyl-CoA  (cytosol)
   Genes: KQG_RS0103875

23. methylmalonate-semialdehyde dehydrogenase (malonic semialdehyde) (MMSAD3), EC 1.2.1.27
   CoA + 3-oxopropanoate + NAD+ → Acetyl-CoA + CO2 + NADH  (cytosol)
   Genes: KQG_RS0103875

Genes: KQG_RS0108575, KQG_RS0108570, KQG_RS0108580, KQG_RS0108585, KQG_RS0101635, KQG_RS0102600, KQG_RS0117040, KQG_RS0117035, KQG_RS0108590, KQG_RS0107980, KQG_RS0108565, KQG_RS0108555, KQG_RS0108560, KQG_RS0109710, KQG_RS0103875